L-homocysteine biosynthesis in Paenibacillus stellifer

Class: Amino-acid biosynthesis. Proteins placed by automatic annotation (unreviewed entries).

Sub-pathway: L-homocysteine from S-adenosyl-L-homocysteine
Step 1 of 1: adenosylhomocysteinase (EC 3.13.2.1). Genes: ahcY (PSTEL_19520, A0A089M0F0)
  S-adenosyl-L-homocysteine + H2O = L-homocysteine + adenosine [RHEA:21708]
